Organism: Mus musculus (translated from human by orthology)

Regulation collected from pathway and interaction resources:
1. Efna5 (Ephrin-A5) activates [this gene product] [CellCall, CellChatDB, CellPhoneDB, CellTalkDB, DIP, DLRP, EMBRACE, Fantom5, HINT, HPMR, HPRD, ICELLNET, IntAct, Ramilowski2015, SIGNOR, STRING, SignaLink3, Wang, connectomeDB2020, iTALK; PMID 9330863, 15114347, 19836338, 23812375, 23959867, 33961781, 8755474, 24003208, 11114742, 18988627, 23331499, 9576626]
2. [this gene product] ([this gene product]) activates [this gene product] [DIP, HINT, HPRD, Kinexus, PhosphoSite, SIGNOR, iPTMnet, phosphoELM; PMID 23812375, 18708347, 19836338, 23959867, 25268696, 27660688, 8622893, 11136979, 14742708, 16680165, 21439481]
3. Efna1 (Ephrin-A1) activates [this gene product] [CellCall, CellChatDB, CellPhoneDB, CellTalkDB, DIP, DLRP, EMBRACE, Fantom5, HPMR, HPRD, ICELLNET, Lit-BM-17, Ramilowski2015, SIGNOR, SPIKE, STRING, SignaLink3, Wang, connectomeDB2020, iTALK; PMID 9330863, 15114347, 19836338, 8755474, 24003208, 11114742, 10366629, 9576626, 16189514, 23331499]
4. Efnb3 (Ephrin-B3) activates [this gene product] [BioGRID, CellChatDB, CellPhoneDB, CellTalkDB, DIP, DLRP, EMBRACE, Fantom5, HINT, HPMR, HPRD, ICELLNET, IntAct, Ramilowski2015, SIGNOR, STRING, Wang, connectomeDB2020, iTALK; PMID 12383247, 12649481, 9484836, 15114347, 23812375, 33961781, 24003208, 12094214, 9330863]
5. Efna4 (Ephrin-A4) activates [this gene product] [CellCall, CellChatDB, CellPhoneDB, CellTalkDB, DIP, DLRP, EMBRACE, Fantom5, HINT, HPRD, ICELLNET, Ramilowski2015, SignaLink3, connectomeDB2020, iTALK; PMID 10366629, 15114347, 19836338, 33961781, 24003208, 11114742, 23331499, 9267020]
6. Efnb2 (Ephrin-B2) activates [this gene product] [CellChatDB, CellPhoneDB, CellTalkDB, DIP, DLRP, EMBRACE, Fantom5, HINT, HPMR, HPRD, ICELLNET, IntAct, Lit-BM-17, Ramilowski2015, STRING, Wang, connectomeDB2020, iTALK; PMID 12761826, 9330863, 15114347, 19836338, 19875447, 24003208, 128]
7. Efna3 (Ephrin-A3) activates [this gene product] [CellCall, CellChatDB, CellPhoneDB, CellTalkDB, DLRP, EMBRACE, Fantom5, HPMR, HPRD, ICELLNET, Ramilowski2015, SIGNOR, STRING, Wang, connectomeDB2020, iTALK; PMID 933086312496762, 15114347, 12496762, 24003208, 11114742, 9330863]
8. Efna2 (Ephrin-A2) activates [this gene product] [CellCall, CellChatDB, CellPhoneDB, CellTalkDB, DIP, DLRP, EMBRACE, Fantom5, HINT, HPMR, ICELLNET, IntAct, Lit-BM-17, Ramilowski2015, SIGNOR, STRING, Wang, connectomeDB2020, iTALK; PMID 9330863, 15114347, 19836338, 24003208, 11114742]
9. Efnb1 (Ephrin-B1) acts on [this gene product] [Baccin2019, CellChatDB, CellPhoneDB, CellTalkDB, DLRP, EMBRACE, ICELLNET, STRING, connectomeDB2020, iTALK; PMID 9330863, 15114347, 28589441, 24003208]
10. Fyn (Tyrosine-protein kinase Fyn) inhibits [this gene product] [HPRD, SPIKE, Wang; PMID 12084815, 16713569]
11. Ptpro (Receptor-type tyrosine-protein phosphatase O) acts on [this gene product] [DEPOD, Kinexus; PMID 16680165, 11136979]
12. Map3k1 activates [this gene product] [CA1, Cui2007, Wang; PMID 7997270]
13. Pdgfra (Platelet-derived growth factor receptor alpha) acts on [this gene product] [Cellinker; PMID 32116646]
14. Signalling regulators without a cited paper, each inhibits [this gene product]: Blk, Fgr, Hck, Lck, Lyn, Src, Yes1 [Wang]
15. Egr2 (E3 SUMO-protein ligase EGR2) induces transcription of [this gene product] [ExTRI, GEREDB, NTNU.Curated; PMID 24574009, 9425139]
16. Ar (Androgen receptor) regulates transcription of [this gene product] [HTRIdb; PMID 20610535]
17. Foxo1 (Forkhead box protein O1) induces transcription of [this gene product] [ExTRI, NTNU.Curated; PMID 15688035]
18. Foxp3 (Forkhead box protein P3) regulates transcription of [this gene product] [HTRIdb; PMID 20554955]
19. Mesp2 induces transcription of [this gene product] [ExTRI, KEGG-MEDICUS, NTNU.Curated; PMID 16728472]
20. Nfia (Nuclear factor 1 A-type) induces transcription of [this gene product] [SIGNOR; PMID 31838646]
21. Nfix induces transcription of [this gene product] [SIGNOR; PMID 31838646]
22. Pax3 induces transcription of [this gene product] [ExTRI, NTNU.Curated; PMID 15688035]
23. Phosphorylation at Tyr596 by [this gene product] [HPRD, KEA, PhosphoSite, SIGNOR, phosphoELM; PMID 11136979, 8622893]
24. Phosphorylation at Tyr602 by [this gene product] [HPRD, KEA, PhosphoSite, RLIMS-P, SIGNOR, phosphoELM; PMID 11136979, 8622893]; Ptpro [KEA; PMID 11136979]
25. Phosphorylation at Tyr779 by [this gene product] [PhosphoSite]
26. Phosphorylation at Tyr928 by [this gene product] [KEA, PhosphoSite; PMID 14742708]
27. Binding partners, no direction known: Ikbkg [InnateDB, Lit-BM-17; PMID 20098747]

Target: Epha4
Identifier: Q03137
Protein name: Ephrin type-A receptor 4